A KEGG organism pathway
Organism: Aminirod propionatiphilus (Prokaryotes > Bacteria > Synergistota > Aminirod)
Derived from the reference map by orthology, which does not show that the pathway is active here.

Reactions
- Acrylamide => Acrylic acid. Acrylic acid + Ammonia <=> Acrylamide + H2O (R05551, EC 3.5.1.4). Catalysed by amidase: KIH16_05360, KIH16_11215.
- 2-Phenylacetamide => Phenylacetic acid. 2-Phenylacetamide + H2O <=> Phenylacetic acid + Ammonia (R02540, EC 3.5.1.4). Catalysed by amidase: KIH16_05360, KIH16_11215.

This pathway is Styrene degradation - Aminirod propionatiphilus.
KEGG pathway aprp00643
Class: Metabolism > Xenobiotics biodegradation and metabolism
